Organism: Thermaurantimonas aggregans. Proteins placed by automatic annotation (unreviewed entries).

Sub-pathway: L-serine from 3-phospho-D-glycerate
Step 2 of 3: phosphoserine transaminase (EC 2.6.1.52). Genes: serC (JCM31826_10090, A0A401XKG0)
  O-phospho-L-serine + 2-oxoglutarate = 3-phosphooxypyruvate + L-glutamate [RHEA:14329]
  4-(phosphooxy)-L-threonine + 2-oxoglutarate = (R)-3-hydroxy-2-oxo-4-phosphooxybutanoate + L-glutamate [RHEA:16573]

Pathway: L-serine biosynthesis (amino-acid biosynthesis) in Thermaurantimonas aggregans.
